Isopentenyl diphosphate biosynthesis via mevalonate pathway in Thiosulfativibrio zosterae

Class: Isoprenoid biosynthesis. Proteins placed by automatic annotation (unreviewed entries).

Other members. Genes: THMIRHAT_05340 (A0A6F8PL38), THMIRHAT_05330 (A0A6F8PL62)
